Organism: Mus musculus (translated from human by orthology)

Regulation collected from pathway and interaction resources:
- Ar (Androgen receptor) regulates transcription of [this gene product] [HTRIdb; PMID 20610535]

Target: Aknad1
Identifier: E9Q8N6